Lipoprotein biosynthesis (signal peptide cleavage) in Bacillus aquiflavi

Class: Protein modification. Proteins placed by automatic annotation (unreviewed entries).

Other members. Genes: lspA (G4D64_10110, A0A6B3W1R2)
